A KEGG organism pathway
Organism: Parasphingorhabdus cellanae (Prokaryotes > Bacteria > Alphaproteobacteria > Parasphingorhabdus)
Derived from the reference map by orthology, which does not show that the pathway is active here.
Only part of this genome's gene assignments is listed here.

Reaction sequence 1:
(1) Propanoyl-CoA => (S)-Methylmalonyl-CoA. ATP + Propanoyl-CoA + HCO3- <=> ADP + Orthophosphate + (S)-Methylmalonyl-CoA (R01859, EC 6.4.1.3). Catalysed by propionyl-CoA carboxylase alpha subunit: J4G78_01315; propionyl-CoA carboxylase beta subunit: J4G78_01355.
(2) (S)-Methylmalonyl-CoA <=> (R)-Methylmalonyl-CoA. (R)-Methylmalonyl-CoA <=> (S)-Methylmalonyl-CoA (R02765, EC 5.1.99.1). Catalysed by methylmalonyl-CoA/ethylmalonyl-CoA epimerase: mce (J4G78_01335).
(3) (R)-Methylmalonyl-CoA <=> Succinyl-CoA (R00833, EC 5.4.99.2). Catalysed by methylmalonyl-CoA mutase: scpA (J4G78_01325).

Further reactions:
Propenoyl-CoA <=> 3-Hydroxypropionyl-CoA. 3-Hydroxypropionyl-CoA <=> Propenoyl-CoA + H2O (R03045, EC 4.2.1.17). Catalysed by enoyl-CoA hydratase: J4G78_15530; 3-hydroxyacyl-CoA dehydrogenase / enoyl-CoA hydratase / 3-hydroxybutyryl-CoA epimerase: J4G78_10625.
(Z)-But-2-ene-1,2,3-tricarboxylate <=> (2S,3R)-3-Hydroxybutane-1,2,3-tricarboxylate. (2S,3R)-3-Hydroxybutane-1,2,3-tricarboxylate <=> (Z)-But-2-ene-1,2,3-tricarboxylate + H2O (R04425, EC 4.2.1.99). Catalysed by aconitate hydratase A / 2-methylisocitrate dehydratase: acnA (J4G78_08915).
(2S,3R)-3-Hydroxybutane-1,2,3-tricarboxylate <=> Succinate. (2S,3R)-3-Hydroxybutane-1,2,3-tricarboxylate <=> Pyruvate + Succinate (R00409, EC 4.1.3.30). Catalysed by isocitrate/methylisocitrate lyase: J4G78_04615.
Propanoyl-CoA <=> Propionyladenylate. Propionyladenylate + CoA <=> AMP + Propanoyl-CoA (R00926, EC 6.2.1.1, 6.2.1.17). Catalysed by acetyl-CoA synthetase: acs (J4G78_10520), acs (J4G78_17270); propionyl-CoA synthetase: J4G78_07835.
Propionyladenylate <=> Propanoate. ATP + Propanoate <=> Diphosphate + Propionyladenylate (R01354, EC 6.2.1.1, 6.2.1.17). Catalysed by acetyl-CoA synthetase: acs; propionyl-CoA synthetase: J4G78_07835.
Thiamin diphosphate + 2-Oxobutanoate => 2-(alpha-Hydroxypropyl)thiamine diphosphate. 2-Oxobutanoate + Thiamin diphosphate <=> 2-(alpha-Hydroxypropyl)thiamine diphosphate + CO2 (R10996, EC 1.2.4.4). Catalysed by 2-oxoisovalerate dehydrogenase E1 component subunit alpha: J4G78_18035; 2-oxoisovalerate dehydrogenase E1 component subunit beta: J4G78_00005.
2-(alpha-Hydroxypropyl)thiamine diphosphate + Enzyme N6-(lipoyl)lysine <=> Enzyme N6-(S-propyldihydrolipoyl)lysine + Thiamin diphosphate (R10997, EC 1.2.4.4). Catalysed by 2-oxoisovalerate dehydrogenase E1 component subunit alpha: J4G78_18035; 2-oxoisovalerate dehydrogenase E1 component subunit beta: J4G78_00005.
Enzyme N6-(S-propyldihydrolipoyl)lysine => Enzyme N6-(dihydrolipoyl)lysine + Propanoyl-CoA. Propanoyl-CoA + Enzyme N6-(dihydrolipoyl)lysine <=> CoA + Enzyme N6-(S-propyldihydrolipoyl)lysine (R10998, EC 2.3.1.168). Catalysed by 2-oxoisovalerate dehydrogenase E2 component (dihydrolipoyl transacylase): J4G78_00010.
Enzyme N6-(dihydrolipoyl)lysine => Enzyme N6-(lipoyl)lysine. Enzyme N6-(dihydrolipoyl)lysine + NAD+ <=> Enzyme N6-(lipoyl)lysine + NADH + H+ (R07618, EC 1.8.1.4). Catalysed by dihydrolipoyl dehydrogenase: lpdA (J4G78_01265), lpdA (J4G78_11680).
Acetyl-CoA => Malonyl-CoA. ATP + Acetyl-CoA + HCO3- <=> ADP + Orthophosphate + Malonyl-CoA (R00742, EC 6.4.1.2). Catalysed by acetyl-CoA carboxylase, biotin carboxylase subunit: accC (J4G78_12490); acetyl-CoA carboxylase carboxyl transferase subunit alpha: J4G78_06000; acetyl-CoA carboxylase carboxyl transferase subunit beta: J4G78_17785; acetyl-CoA carboxylase biotin carboxyl carrier protein: accB (J4G78_12495).
Succinate <=> Succinyl-CoA. ATP + Succinate + CoA <=> ADP + Orthophosphate + Succinyl-CoA (R00405, EC 6.2.1.5). Catalysed by succinyl-CoA synthetase alpha subunit: sucD (J4G78_11655); succinyl-CoA synthetase beta subunit: sucC (J4G78_10425).

Name of this pathway: Propanoate metabolism - Parasphingorhabdus cellanae
KEGG pathway parj00640
Class: Metabolism > Carbohydrate metabolism

Modules complete in this genome:
Propanoyl-CoA metabolism, propanoyl-CoA => succinyl-CoA (M00741)
